Ubiquinone and other terpenoid-quinone biosynthesis in Caenorhabditis briggsae
Subsystem of Path2Models BMID000000141088, a genome-scale metabolic model of Caenorhabditis briggsae. It holds 16 reactions and 11 genes.
The model assigns no subsystems; reactions are grouped by the KEGG pathway of their KEGG reaction, so a group may be only a fragment of its pathway. Arrows are two-way because the pipeline did not curate directions.

1. S-adenosyl-L-methionine:3-Polyprenyl-4,5-dihydroxylate 5-O-methyltransferase (MNXR60915_i), EC 2.1.1.114
   S-adenosyl-L-homocysteine + 3-Polyprenyl-4-hydroxy-5-methoxybenzoate ⇌ S-adenosyl-L-methionine + 3-Polyprenyl-4,5-dihydroxybenzoate  (intracellular)
   Genes: CBG21513

2. S-adenosyl-L-methionine:3-hexaprenyl-4,5-dihydroxylate O-methyltransferase (MNXR15764_i), EC 2.1.1.114
   H(+) + S-adenosyl-L-homocysteine + 3-all-trans-hexaprenyl-4-hydroxy-5-methoxybenzoate ⇌ S-adenosyl-L-methionine + 3-all-trans-hexaprenyl-4,5-dihydroxybenzoate  (intracellular)
   Genes: CBG21513

3. R08774 (MNXR60917_i), EC 2.1.1.201
   S-adenosyl-L-homocysteine + 2-Polyprenyl-3-methyl-6-methoxy-1,4-benzoquinone ⇌ S-adenosyl-L-methionine + 2-Polyprenyl-6-methoxy-1,4-benzoquinone  (intracellular)
   Genes: CBG12254

4. R08773 (MNXR18374_i), EC 1.14.13.-
   H2O + 2-Polyprenyl-6-methoxy-1,4-benzoquinone ⇌ dioxygen + 2-Polyprenyl-6-methoxyphenol  (intracellular)
   Genes: CBG19254

5. 4-Hydroxyphenylpyruvate:oxygen oxidoreductase (hydroxylating,decarboxylating) (MNXR120_i), EC 1.13.11.27
   CO(2) + homogentisate ⇌ 3-(4-hydroxyphenyl)pyruvate + dioxygen  (intracellular)
   Genes: CBG14622 or CBG18361

6. L-tyrosine:2-oxoglutarate aminotransferase (MNXR32524_i), EC 2.6.1.1, 2.6.1.5, 2.6.1.57, 2.6.1.9
   2-oxoglutarate + L-tyrosine zwitterion ⇌ 3-(4-hydroxyphenyl)pyruvate + L-glutamate  (intracellular)
   Genes: CBG07591 or CBG05011 or CBG16248 or CBG22238

7. R04982 (MNXR15863_i), EC 1.14.13.-
   H2O + 2-hexaprenyl-6-methoxy-1,4-benzoquinone ⇌ dioxygen + 2-hexaprenyl-6-methoxyphenol  (intracellular)
   Genes: CBG19254

8. R08775 (MNXR60918_i), EC 1.14.13.-
   H2O + NADP(+) + 2-Polyprenyl-3-methyl-5-hydroxy-6-methoxy-1,4-benzoquinone ⇌ H(+) + dioxygen + NADPH + 2-Polyprenyl-3-methyl-6-methoxy-1,4-benzoquinone  (intracellular)
   Genes: CBG21190

9. R04984 (MNXR59753_i), EC 1.14.13.-
   H(+) + H2O + NADP(+) + 2-Hexaprenyl-3-methyl-5-hydroxy-6-methoxy-1,4-benzoquinone ⇌ H(+) + dioxygen + NADPH + 2-Hexaprenyl-3-methyl-6-methoxy-1,4-benzoquinone  (intracellular)
   Genes: CBG21190

10. R04983 (MNXR59752_i), EC 2.1.1.201
   H(+) + S-adenosyl-L-homocysteine + 2-Hexaprenyl-3-methyl-6-methoxy-1,4-benzoquinone ⇌ S-adenosyl-L-methionine + 2-hexaprenyl-6-methoxy-1,4-benzoquinone  (intracellular)
   Genes: CBG12254

11. R08781 (MNXR60921_i), EC 2.1.1.114, 2.1.1.64
   S-adenosyl-L-homocysteine + Ubiquinone ⇌ S-adenosyl-L-methionine + 2-Polyprenyl-3-methyl-5-hydroxy-6-methoxy-1,4-benzoquinone  (intracellular)
   Genes: CBG21513

12. S-adenosyl-L-methionine:2-hexaprenyl-3-methyl-5-hydroxy-6-methoxy-1,4-benzoquinone 3-O-methyltransferase (MNXR59338_i), EC 2.1.1.114
   Ubiquinone-6 + S-adenosyl-L-homocysteine ⇌ S-adenosyl-L-methionine + 2-Hexaprenyl-3-methyl-5-hydroxy-6-methoxy-1,4-benzoquinone  (intracellular)
   Genes: CBG21513

13. S-adenosyl-L-methionine:2-nonaprenyl-3-methyl-5-hydroxy-6-methoxy-1,4-benzoquinone 3-O-methyltransferase (MNXR60376_i), EC 2.1.1.64
   H(+) + S-adenosyl-L-homocysteine + Ubiquinone-9 ⇌ S-adenosyl-L-methionine + 3-demethylubiquinone-9  (intracellular)
   Genes: CBG21513

14. Polyisopentenylpyrolinate:4-hydroxybenzoate nonaprenyltransferase (MNXR59756_i), EC 2.5.1.-, 2.5.1.39
   H(+) + diphosphate(3-) + 4-Hydroxy-3-polyprenylbenzoate ⇌ 4-hydroxybenzoate + all-trans-Polyprenyl diphosphate  (intracellular)
   Genes: CBG16481

15. R05616 (MNXR59898_i), EC 2.5.1.-, 2.5.1.39
   all-trans-Hexaprenyl diphosphate + 4-hydroxybenzoate ⇌ diphosphate(3-) + 3-hexaprenyl-4-hydroxybenzoate  (intracellular)
   Genes: CBG16481

16. solanesyl-diphosphate:4-hydroxybenzoate nonaprenyltransferase (MNXR58354_i), EC 2.5.1.39
   H(+) + diphosphate(3-) + nonaprenyl-4-hydroxybenzoate ⇌ 4-hydroxybenzoate + Solanesyl diphosphate  (intracellular)
   Genes: CBG16481

Genes: CBG16481, CBG21513, CBG14622, CBG18361, CBG07591, CBG05011, CBG16248, CBG22238, CBG19254, CBG12254, CBG21190